Organism: Janibacter alkaliphilus. Proteins placed by automatic annotation (unreviewed entries).

Member: beta-ketoacyl-[acyl-carrier-protein] synthase III (EC 2.3.1.180). Genes: fabH (BJY28_002862, A0A852XCE9)
  malonyl-[ACP] + acetyl-CoA + H(+) = 3-oxobutanoyl-[ACP] + CO2 + CoA [RHEA:12080]
Member: beta-ketoacyl-[acyl-carrier-protein] synthase I (EC 2.3.1.41); beta-ketoacyl-[acyl-carrier-protein] synthase II (EC 2.3.1.179). Genes: BJY28_002864 (A0A852XIM0)
  a fatty acyl-[ACP] + malonyl-[ACP] + H(+) = a 3-oxoacyl-[ACP] + holo-[ACP] + CO2 [RHEA:22836]
  (9Z)-hexadecenoyl-[ACP] + malonyl-[ACP] + H(+) = 3-oxo-(11Z)-octadecenoyl-[ACP] + holo-[ACP] + CO2 [RHEA:55040]
Other members. Genes: acpP (BJY28_002863, A0A852XD63)

Pathway: fatty acid biosynthesis (lipid metabolism) in Janibacter alkaliphilus.
